Organism: Gossypium hirsutum
Source: MapMan bin assignment (PLAZA 5.0)

Genes assigned to this bin (9):
Gohir.D05G230600, Gohir.A05G228000, Gohir.A05G267500, Gohir.A13G066700, Gohir.A05G380300, Gohir.D05G269300, Gohir.A11G060600, Gohir.D13G054900, Gohir.D11G064700

MapMan bin: Vesicle trafficking > Golgi-ER retrograde trafficking > protein cargo receptor activities > cargo receptor (ERV-A)
Identifier: 22.2.2.1
Parent bin: Vesicle trafficking > Golgi-ER retrograde trafficking > protein cargo receptor activities
